Multi-process regulation > UPR (Unfolded Protein Response) signalling > IRE1-bZIP60 pathway > bifunctional protein kinase and ribonuclease (IRE1)
Salvia bowleyana, MapMan bin assignment (PLAZA 5.0)

Identifier: 27.11.1.1
Parent bin: Multi-process regulation > UPR (Unfolded Protein Response) signalling > IRE1-bZIP60 pathway

Genes assigned to this bin (2):
- SalBow5G0659
- SalBow7G2538
